A KEGG organism pathway
Organism: Janibacter limosus (Prokaryotes > Bacteria > Actinomycetota > Janibacter)
Projected from a reference pathway through KEGG orthologs, so not all of it need apply to this organism.
Only part of this genome's gene assignments is listed here.

## Reaction sequence 1
Step 1: Nitrate => Nitrite. Nitrite + Acceptor + H2O <=> Nitrate + Reduced acceptor (R00798, EC 1.7.99.-). Catalysed by nitrate reductase / nitrite oxidoreductase, alpha subunit: EXU32_00325; nitrate reductase / nitrite oxidoreductase, beta subunit: narH (EXU32_00320); assimilatory nitrate reductase catalytic subunit: EXU32_03655; nitrate reductase gamma subunit: narI (EXU32_00310). Alternatively: Nitrate + Hydroquinone <=> Nitrite + Quinone + H2O (R09497, EC 1.7.5.1). Catalysed by nitrate reductase / nitrite oxidoreductase, alpha subunit: EXU32_00325; nitrate reductase / nitrite oxidoreductase, beta subunit: narH; nitrate reductase gamma subunit: narI.
Step 2: Nitrite => Ammonia. Ammonia + 3 NAD+ + 2 H2O <=> Nitrite + 3 NADH + 3 H+ (R00787, EC 1.7.1.15). Catalysed by nitrite reductase (NADH) large subunit: nirB (EXU32_03645); nitrite reductase (NADH) small subunit: nirD (EXU32_03640).

## Reaction sequence 2 (genes listed for only part of it)
Step 1: Nitrate <=> Nitrite. Reaction R00798 (EXU32_00325, narH, EXU32_03655, narI), as in step 1 of reaction sequence 1.
Step 2: Nitrite => Nitric oxide. Nitric oxide + H2O + Ferricytochrome c <=> Nitrite + Ferrocytochrome c + H+ (R00783, EC 1.7.2.1). Catalysed by nitrite reductase (NO-forming): EXU32_16960. Alternatively: Nitric oxide + H2O + Oxidized azurin <=> Nitrite + Reduced azurin + H+ (R00785, EC 1.7.2.1). Catalysed by nitrite reductase (NO-forming): EXU32_16960.
Step 3: Nitric oxide => Nitrous oxide. Reaction R00294.
Step 4: Nitrous oxide => Nitrogen. Reaction R02804.

## Further reactions
  Ammonia => L-Glutamine. ATP + L-Glutamate + Ammonia <=> ADP + Orthophosphate + L-Glutamine (R00253, EC 6.3.1.2). Catalysed by glutamine synthetase: EXU32_05250, glnA (EXU32_08145).
  L-Glutamate <=> Ammonia. L-Glutamate + NAD+ + H2O <=> 2-Oxoglutarate + Ammonia + NADH + H+ (R00243, EC 1.4.1.2, 1.4.1.3). Catalysed by glutamate dehydrogenase (NAD(P)+): EXU32_16690; glutamate dehydrogenase: EXU32_03345.
  L-Glutamate <=> Ammonia. L-Glutamate + NADP+ + H2O <=> 2-Oxoglutarate + Ammonia + NADPH + H+ (R00248, EC 1.4.1.13, 1.4.1.3, 1.4.1.4). Catalysed by glutamate dehydrogenase (NAD(P)+): EXU32_16690; glutamate dehydrogenase (NADP+): EXU32_14570; glutamate synthase (NADPH) large chain: gltB (EXU32_05805); glutamate synthase (NADPH) small chain: EXU32_05810.
  L-Glutamine => L-Glutamate. 2 L-Glutamate + NADP+ <=> L-Glutamine + 2-Oxoglutarate + NADPH + H+ (R00114, EC 1.4.1.13). Catalysed by glutamate synthase (NADPH) large chain: gltB; glutamate synthase (NADPH) small chain: EXU32_05810.
  CO2 => HCO3-. HCO3- + H+ <=> CO2 + H2O (R10092, EC 4.2.1.1). Catalysed by carbonic anhydrase: EXU32_11860.
  2-Nitropropane => Nitrite. Ethylnitronate + Oxygen + Reduced FMN <=> Acetaldehyde + Nitrite + FMN + H2O (R00025, EC 1.13.12.16). Catalysed by nitronate monooxygenase: EXU32_14880, EXU32_16990.

## Other genes on the map
  EXU32_00330: NarK\/NasA family nitrate transporter [K02575]
  EXU32_03660: MFS transporter [K02575]

This pathway is Nitrogen metabolism - Janibacter limosus.
KEGG pathway jli00910
Class: Metabolism > Energy metabolism

The biological process of the nitrogen cycle is a complex interplay among different microorganisms catalyzing different reactions, where nitrogen is found in various oxidation states ranging from +5 in nitrate to -3 in ammonia. The core nitrogen cycle involves four reduction pathways and two oxidation pathways. Nitrogen fixation is the process of reducing atmospheric molecular nitrogen to ammonia, a biologically useful reduced form incorporated into amino acids and other vital compounds. The ability of fixing atmospheric nitrogen by the nitrogenase enzyme complex is present in restricted prokaryotes (diazotrophs). The other reduction pathways are assimilatory nitrate reduction and dissimilatory nitrate reduction both for conversion to ammonia, and denitrification. Denitrification is a respiration in which nitrate or nitrite is reduced as a terminal electron acceptor under low oxygen or anoxic conditions, producing gaseous nitrogen compounds (N2, NO and N2O) to the atmosphere. The two oxidation pathways are nitrification and anaerobic ammonium oxidation (anammox). Nitrification is the oxidation of ammonia (NH3) with oxygen into nitrite followed by the oxidation of nitrite into nitrate. The first step is performed by ammonia-oxidizing microorganisms (e.g., Nitrosomonas and Nitrosococcus) and the second step by nitrite-oxidizing microorganisms (e.g., Nitrobacter). Anammox is a biochemical process of oxidizing ammonium (NH4+) into dinitrogen gas (N2) using nitrite as an electron acceptor. It occurs in the anammoxosome, a membrane bound compartment inside the cytoplasm, of anammox bacteria (e.g., Planctomycetes).

## Modules complete in this genome
  Dissimilatory nitrate reduction, nitrate => ammonia (M00530)
